Pathway: Primary bile acid biosynthesis - Molossus molossus (Pallas's mastiff bat)
KEGG pathway mmf00120
Organism: Molossus molossus (Pallas's mastiff bat) (Eukaryotes > Animals > Mammals > Chiroptera)
The steps and any description are KEGG's general ones. This genome's genes are matched to them by orthology.
Class: Metabolism > Lipid metabolism

Bile acids are steroid carboxylic acids derived from cholesterol in vertebrates. The primary bile acids, cholic acid and chenodeoxycholic acid, are synthesized in the liver and conjugated with taurine or glycine before secretion via bile into the intestine. The conversion from cholesterol to cholic and chenodeoxycholic acids involves four steps: 1) the initiation of synthesis by 7alpha-hydroxylation of sterol precursors, 2) further modifications to the ring structures, 3) side-chain oxidation and shortening (cleavage) by three carbons, and 4) conjugation of the bile acid with taurine or glycine.

beta-Oxidation, peroxisome, tri/dihydroxycholestanoyl-CoA => choloyl/chenodeoxycholoyl-CoA (module M00862, complete in this genome):
Step 1: (25S)-3alpha,7alpha,12alpha-Trihydroxy-5beta-cholestan-26-oyl-CoA => (24E)-3alpha,7alpha,12alpha-Trihydroxy-5beta-cholest-24-enoyl-CoA. (25S)-3alpha,7alpha,12alpha-Trihydroxy-5beta-cholestan-26-oyl-CoA + Acceptor <=> (24E)-3alpha,7alpha,12alpha-Trihydroxy-5beta-cholest-24-enoyl-CoA + Reduced acceptor (R08735, EC 1.17.99.3). Catalysed by 3alpha,7alpha,12alpha-trihydroxy-5beta-cholestanoyl-CoA 24-hydroxylase: ACOX2 (118633599).
Step 2: (24E)-3alpha,7alpha,12alpha-Trihydroxy-5beta-cholest-24-enoyl-CoA => (24R,25R)-3alpha,7alpha,12alpha,24-Tetrahydroxy-5beta-cholestanoyl-CoA. (24R,25R)-3alpha,7alpha,12alpha,24-Tetrahydroxy-5beta-cholestanoyl-CoA <=> (24E)-3alpha,7alpha,12alpha-Trihydroxy-5beta-cholest-24-enoyl-CoA + H2O (R04813, EC 4.2.1.107). Catalysed by (3R)-3-hydroxyacyl-CoA dehydrogenase / 3a,7a,12a-trihydroxy-5b-cholest-24-enoyl-CoA hydratase / enoyl-CoA hydratase 2: HSD17B4 (118642891).
Step 3: (24R,25R)-3alpha,7alpha,12alpha,24-Tetrahydroxy-5beta-cholestanoyl-CoA => 3alpha,7alpha,12alpha-Trihydroxy-5beta-24-oxocholestanoyl-CoA. (24R,25R)-3alpha,7alpha,12alpha,24-Tetrahydroxy-5beta-cholestanoyl-CoA + NAD+ <=> 3alpha,7alpha,12alpha-Trihydroxy-5beta-24-oxocholestanoyl-CoA + NADH + H+ (R04812, EC 1.1.1.-). Catalysed by (3R)-3-hydroxyacyl-CoA dehydrogenase / 3a,7a,12a-trihydroxy-5b-cholest-24-enoyl-CoA hydratase / enoyl-CoA hydratase 2: HSD17B4.
Step 4: 3alpha,7alpha,12alpha-Trihydroxy-5beta-24-oxocholestanoyl-CoA => Choloyl-CoA. Propanoyl-CoA + Choloyl-CoA <=> CoA + 3alpha,7alpha,12alpha-Trihydroxy-5beta-24-oxocholestanoyl-CoA (R03719, EC 2.3.1.176). Catalysed by sterol carrier protein 2: SCP2 (118626868).
Step 5: New starting compound: (25S)-3alpha,7alpha-Dihydroxy-5beta-cholestanoyl-CoA => (24E)-3alpha,7alpha-Dihydroxy-5beta-cholest-24-enoyl-CoA. (25S)-3alpha,7alpha-Dihydroxy-5beta-cholestanoyl-CoA + Acceptor <=> (24E)-3alpha,7alpha-Dihydroxy-5beta-cholest-24-enoyl-CoA + Reduced acceptor (R08740, EC 1.17.99.3). Catalysed by 3alpha,7alpha,12alpha-trihydroxy-5beta-cholestanoyl-CoA 24-hydroxylase: ACOX2.
Step 6: (24E)-3alpha,7alpha-Dihydroxy-5beta-cholest-24-enoyl-CoA => (24R,25R)-3alpha,7alpha,24-Trihydroxy-5beta-cholestanoyl-CoA. (24E)-3alpha,7alpha-Dihydroxy-5beta-cholest-24-enoyl-CoA + H2O <=> (24R,25R)-3alpha,7alpha,24-Trihydroxy-5beta-cholestanoyl-CoA (R04809, EC 4.2.1.107). Catalysed by (3R)-3-hydroxyacyl-CoA dehydrogenase / 3a,7a,12a-trihydroxy-5b-cholest-24-enoyl-CoA hydratase / enoyl-CoA hydratase 2: HSD17B4.
Step 7: (24R,25R)-3alpha,7alpha,24-Trihydroxy-5beta-cholestanoyl-CoA => 3alpha,7alpha-Dihydroxy-5beta-24-oxocholestanoyl-CoA. (24R,25R)-3alpha,7alpha,24-Trihydroxy-5beta-cholestanoyl-CoA + NAD+ <=> 3alpha,7alpha-Dihydroxy-5beta-24-oxocholestanoyl-CoA + NADH + H+ (R04810, EC 1.1.1.-). Catalysed by (3R)-3-hydroxyacyl-CoA dehydrogenase / 3a,7a,12a-trihydroxy-5b-cholest-24-enoyl-CoA hydratase / enoyl-CoA hydratase 2: HSD17B4.
Step 8: 3alpha,7alpha-Dihydroxy-5beta-24-oxocholestanoyl-CoA => Chenodeoxycholoyl-CoA. Propanoyl-CoA + Chenodeoxycholoyl-CoA <=> CoA + 3alpha,7alpha-Dihydroxy-5beta-24-oxocholestanoyl-CoA (R04811, EC 2.3.1.176). Catalysed by sterol carrier protein 2: SCP2.

Conjugated bile acid biosynthesis, cholate => taurocholate/glycocholate (module M00106, complete in this genome):
Step 1: Cholic acid => Choloyl-CoA. ATP + Cholic acid + CoA <=> AMP + Diphosphate + Choloyl-CoA (R02794, EC 6.2.1.7). Catalysed by solute carrier family 27 (fatty acid transporter), member 5: SLC27A5 (118638221).
Step 2: Choloyl-CoA => Taurocholate. Choloyl-CoA + Taurine <=> CoA + Taurocholate (R03720, EC 2.3.1.65). Catalysed by bile acid-CoA:amino acid N-acyltransferase: BAAT (118629687).
Step 3: From the product of step 1: Choloyl-CoA => Glycocholate. Choloyl-CoA + Glycine <=> CoA + Glycocholate (R03718, EC 2.3.1.65). Catalysed by bile acid-CoA:amino acid N-acyltransferase: BAAT.

Bile acid biosynthesis, cholesterol => cholate/chenodeoxycholate (module M00104, partly present):
Step 1: Cholesterol => 7alpha-Hydroxycholesterol. Cholesterol + Oxygen + [Reduced NADPH---hemoprotein reductase] <=> 7alpha-Hydroxycholesterol + [Oxidized NADPH---hemoprotein reductase] + H2O (R01463, EC 1.14.14.23). Catalysed by cholesterol 7alpha-monooxygenase: 118631757.
Step 2: 7alpha-Hydroxycholesterol => 7alpha-Hydroxycholest-4-en-3-one. 7alpha-Hydroxycholesterol + NAD+ <=> 7alpha-Hydroxycholest-4-en-3-one + NADH + H+ (R04263, EC 1.1.1.181). Catalysed by cholest-5-ene-3beta,7alpha-diol 3beta-dehydrogenase: HSD3B7 (118642750).
Step 3: 7alpha-Hydroxycholest-4-en-3-one => 4-Cholesten-7alpha,12alpha-diol-3-one. 7alpha-Hydroxycholest-4-en-3-one + [Reduced NADPH---hemoprotein reductase] + Oxygen <=> 4-Cholesten-7alpha,12alpha-diol-3-one + [Oxidized NADPH---hemoprotein reductase] + H2O (R04826, EC 1.14.14.139). Catalysed by sterol 12-alpha-hydroxylase: 118632899.
Step 4: 4-Cholesten-7alpha,12alpha-diol-3-one => 7alpha,12alpha-Dihydroxy-5beta-cholestan-3-one. 7alpha,12alpha-Dihydroxy-5beta-cholestan-3-one + NADP+ <=> 4-Cholesten-7alpha,12alpha-diol-3-one + NADPH + H+ (R04823, EC 1.3.1.3). Catalysed by 3-oxo-5-beta-steroid 4-dehydrogenase: AKR1D1 (118620122).
Step 5: 7alpha,12alpha-Dihydroxy-5beta-cholestan-3-one => 3alpha,7alpha,12alpha-Trihydroxy-5beta-cholestane. Reaction R04824 or R04825. No gene is listed for this step.
Step 6: 3alpha,7alpha,12alpha-Trihydroxy-5beta-cholestane => 3alpha,7alpha,12alpha,26-Tetrahydroxy-5beta-cholestane. 3alpha,7alpha,12alpha-Trihydroxy-5beta-cholestane + Oxygen + 2 H+ + 2 Reduced adrenal ferredoxin <=> 3alpha,7alpha,12alpha,26-Tetrahydroxy-5beta-cholestane + H2O + 2 Oxidized adrenal ferredoxin (R04807, EC 1.14.15.15). Catalysed by cholestanetriol 26-monooxygenase: 118625177.
Step 7: 3alpha,7alpha,12alpha,26-Tetrahydroxy-5beta-cholestane <=> 3alpha,7alpha,12alpha-Trihydroxy-5beta-cholestan-26-al (R08759, EC 1.14.15.15). Catalysed by cholestanetriol 26-monooxygenase: 118625177.
Step 8: 3alpha,7alpha,12alpha-Trihydroxy-5beta-cholestan-26-al => 3alpha,7alpha,12alpha-Trihydroxy-5beta-cholestanoate. 3alpha,7alpha,12alpha-Trihydroxy-5beta-cholestan-26-al + Oxygen + 2 H+ + 2 Reduced adrenal ferredoxin <=> 3alpha,7alpha,12alpha-Trihydroxy-5beta-cholestanoate + H2O + 2 Oxidized adrenal ferredoxin (R08761, EC 1.14.15.15). Catalysed by cholestanetriol 26-monooxygenase: 118625177.
Step 9: 3alpha,7alpha,12alpha-Trihydroxy-5beta-cholestanoate => (25R)-3alpha,7alpha,12alpha-Trihydroxy-5beta-cholestan-26-oyl-CoA. 3alpha,7alpha,12alpha-Trihydroxy-5beta-cholestanoate + ATP + CoA <=> (25R)-3alpha,7alpha,12alpha-Trihydroxy-5beta-cholestan-26-oyl-CoA + AMP + Diphosphate (R08733, EC 6.2.1.7). Catalysed by solute carrier family 27 (fatty acid transporter), member 5: SLC27A5.
Step 10: (25R)-3alpha,7alpha,12alpha-Trihydroxy-5beta-cholestan-26-oyl-CoA <=> (25S)-3alpha,7alpha,12alpha-Trihydroxy-5beta-cholestan-26-oyl-CoA (R08734, EC 5.1.99.4). Catalysed by alpha-methylacyl-CoA racemase: AMACR (118641763).
Step 11: (25S)-3alpha,7alpha,12alpha-Trihydroxy-5beta-cholestan-26-oyl-CoA => (24E)-3alpha,7alpha,12alpha-Trihydroxy-5beta-cholest-24-enoyl-CoA. Reaction R08735 (ACOX2), as in step 1 of module M00862.
Step 12: (24E)-3alpha,7alpha,12alpha-Trihydroxy-5beta-cholest-24-enoyl-CoA => (24R,25R)-3alpha,7alpha,12alpha,24-Tetrahydroxy-5beta-cholestanoyl-CoA. Reaction R04813 (HSD17B4), as in step 2 of module M00862.
Step 13: (24R,25R)-3alpha,7alpha,12alpha,24-Tetrahydroxy-5beta-cholestanoyl-CoA => 3alpha,7alpha,12alpha-Trihydroxy-5beta-24-oxocholestanoyl-CoA. Reaction R04812 (HSD17B4), as in step 3 of module M00862.
Step 14: 3alpha,7alpha,12alpha-Trihydroxy-5beta-24-oxocholestanoyl-CoA => Choloyl-CoA. Reaction R03719 (SCP2), as in step 4 of module M00862.
Step 15: Choloyl-CoA => Cholic acid. Choloyl-CoA + H2O <=> Cholic acid + CoA (R07296, EC 3.1.2.27). Catalysed by bile acid-CoA:amino acid N-acyltransferase: BAAT; acyl-CoA thioesterase 8: ACOT8 (118618280).
Step 16: From the product of step 2: 7alpha-Hydroxycholest-4-en-3-one => 7alpha-Hydroxy-5beta-cholestan-3-one. 7alpha-Hydroxy-5beta-cholestan-3-one + NADP+ <=> 7alpha-Hydroxycholest-4-en-3-one + NADPH + H+ (R04817, EC 1.3.1.3). Catalysed by 3-oxo-5-beta-steroid 4-dehydrogenase: AKR1D1.
Step 17: 7alpha-Hydroxy-5beta-cholestan-3-one => 3alpha,7alpha-Dihydroxy-5beta-cholestane. Reaction R04818 or R04819. No gene is listed for this step.
Step 18: 3alpha,7alpha-Dihydroxy-5beta-cholestane => 3alpha,7alpha,26-Trihydroxy-5beta-cholestane. 3alpha,7alpha-Dihydroxy-5beta-cholestane + Oxygen + 2 H+ + 2 Reduced adrenal ferredoxin <=> 3alpha,7alpha,26-Trihydroxy-5beta-cholestane + H2O + 2 Oxidized adrenal ferredoxin (R04806, EC 1.14.15.15). Catalysed by cholestanetriol 26-monooxygenase: 118625177.
Step 19: 3alpha,7alpha,26-Trihydroxy-5beta-cholestane <=> 3alpha,7alpha-Dihydroxy-5beta-cholestan-26-al (R08758, EC 1.14.15.15). Catalysed by cholestanetriol 26-monooxygenase: 118625177.
Step 20: 3alpha,7alpha-Dihydroxy-5beta-cholestan-26-al => 3alpha,7alpha-Dihydroxy-5beta-cholestanate. 3alpha,7alpha-Dihydroxy-5beta-cholestan-26-al + Oxygen + 2 H+ + 2 Reduced adrenal ferredoxin <=> 3alpha,7alpha-Dihydroxy-5beta-cholestanate + H2O + 2 Oxidized adrenal ferredoxin (R08760, EC 1.14.15.15). Catalysed by cholestanetriol 26-monooxygenase: 118625177.
Step 21: 3alpha,7alpha-Dihydroxy-5beta-cholestanate => (25R)-3alpha,7alpha-Dihydroxy-5beta-cholestanoyl-CoA. 3alpha,7alpha-Dihydroxy-5beta-cholestanate + ATP + CoA <=> (25R)-3alpha,7alpha-Dihydroxy-5beta-cholestanoyl-CoA + AMP + Diphosphate (R08738, EC 6.2.1.7). Catalysed by solute carrier family 27 (fatty acid transporter), member 5: SLC27A5.
Step 22: (25R)-3alpha,7alpha-Dihydroxy-5beta-cholestanoyl-CoA <=> (25S)-3alpha,7alpha-Dihydroxy-5beta-cholestanoyl-CoA (R08739, EC 5.1.99.4). Catalysed by alpha-methylacyl-CoA racemase: AMACR.
Step 23: (25S)-3alpha,7alpha-Dihydroxy-5beta-cholestanoyl-CoA => (24E)-3alpha,7alpha-Dihydroxy-5beta-cholest-24-enoyl-CoA. Reaction R08740 (ACOX2), as in step 5 of module M00862.
Step 24: (24E)-3alpha,7alpha-Dihydroxy-5beta-cholest-24-enoyl-CoA => (24R,25R)-3alpha,7alpha,24-Trihydroxy-5beta-cholestanoyl-CoA. Reaction R04809 (HSD17B4), as in step 6 of module M00862.
Step 25: (24R,25R)-3alpha,7alpha,24-Trihydroxy-5beta-cholestanoyl-CoA => 3alpha,7alpha-Dihydroxy-5beta-24-oxocholestanoyl-CoA. Reaction R04810 (HSD17B4), as in step 7 of module M00862.
Step 26: 3alpha,7alpha-Dihydroxy-5beta-24-oxocholestanoyl-CoA => Chenodeoxycholoyl-CoA. Reaction R04811 (SCP2), as in step 8 of module M00862.
Step 27: Chenodeoxycholoyl-CoA => Chenodeoxycholate. Chenodeoxycholate + CoA <=> Chenodeoxycholoyl-CoA + H2O (R03974, EC 3.1.2.27). Catalysed by bile acid-CoA:amino acid N-acyltransferase: BAAT; acyl-CoA thioesterase 8: ACOT8.

Further reactions:
* Cholesterol => Cerebrosterol. Cholesterol + [Reduced NADPH---hemoprotein reductase] + Oxygen <=> Cerebrosterol + [Oxidized NADPH---hemoprotein reductase] + H2O (R07207, EC 1.14.14.25). Catalysed by cholesterol 24-hydroxylase: 118635840.
* Cerebrosterol => (24S)-Cholest-5-ene-3beta,7alpha,24-triol. Cerebrosterol + [Reduced NADPH---hemoprotein reductase] + Oxygen <=> (24S)-Cholest-5-ene-3beta,7alpha,24-triol + [Oxidized NADPH---hemoprotein reductase] + H2O (R07208, EC 1.14.14.26). Catalysed by 24-hydroxycholesterol 7alpha-hydroxylase: 118621602.
* (24S)-Cholest-5-ene-3beta,7alpha,24-triol => 7alpha,24-Dihydroxy-4-cholesten-3-one. (24S)-Cholest-5-ene-3beta,7alpha,24-triol + NAD+ <=> 7alpha,24-Dihydroxy-4-cholesten-3-one + NADH + H+ (R08721, EC 1.1.1.181). Catalysed by cholest-5-ene-3beta,7alpha-diol 3beta-dehydrogenase: HSD3B7.
* Cholesterol => 25-Hydroxycholesterol. Cholesterol + Reduced acceptor + Oxygen <=> 25-Hydroxycholesterol + Acceptor + H2O (R07218, EC 1.14.99.38). Catalysed by cholesterol 25-hydroxylase: CH25H (118632719).
* 25-Hydroxycholesterol => Cholest-5-ene-3beta,7alpha,25-triol. 25-Hydroxycholesterol + [Reduced NADPH---hemoprotein reductase] + Oxygen <=> Cholest-5-ene-3beta,7alpha,25-triol + [Oxidized NADPH---hemoprotein reductase] + H2O (R07209, EC 1.14.14.29). Catalysed by 25/26-hydroxycholesterol 7alpha-hydroxylase: 118631875.
* Cholest-5-ene-3beta,7alpha,25-triol => 7alpha,25-Dihydroxy-4-cholesten-3-one. Cholest-5-ene-3beta,7alpha,25-triol + NAD+ <=> 7alpha,25-Dihydroxy-4-cholesten-3-one + NADH + H+ (R08723, EC 1.1.1.181). Catalysed by cholest-5-ene-3beta,7alpha-diol 3beta-dehydrogenase: HSD3B7.
* Cholesterol => Cholest-5-ene-3beta,26-diol. Cholesterol + Oxygen + 2 H+ + 2 Reduced adrenal ferredoxin <=> Cholest-5-ene-3beta,26-diol + H2O + 2 Oxidized adrenal ferredoxin (R08505, EC 1.14.15.15). Catalysed by cholestanetriol 26-monooxygenase: 118625177.
* Cholest-5-ene-3beta,26-diol => 7alpha,27-Dihydroxycholesterol. Cholest-5-ene-3beta,26-diol + [Reduced NADPH---hemoprotein reductase] + Oxygen <=> 7alpha,27-Dihydroxycholesterol + [Oxidized NADPH---hemoprotein reductase] + H2O (R07372, EC 1.14.14.23, 1.14.14.29). Catalysed by cholesterol 7alpha-monooxygenase: 118631757; 25/26-hydroxycholesterol 7alpha-hydroxylase: 118631875.
* 7alpha,27-Dihydroxycholesterol => 7alpha,26-Dihydroxy-4-cholesten-3-one. 7alpha,27-Dihydroxycholesterol + NAD+ <=> 7alpha,26-Dihydroxy-4-cholesten-3-one + NADH + H+ (R08724, EC 1.1.1.181). Catalysed by cholest-5-ene-3beta,7alpha-diol 3beta-dehydrogenase: HSD3B7.
* 3beta-Hydroxy-5-cholestenoate => 3beta,7alpha-Dihydroxy-5-cholestenoate. 3beta-Hydroxy-5-cholestenoate + Oxygen + NADPH + H+ <=> 3beta,7alpha-Dihydroxy-5-cholestenoate + NADP+ + H2O (R08727, EC 1.14.14.29). Catalysed by 25/26-hydroxycholesterol 7alpha-hydroxylase: 118631875.
* 3beta,7alpha-Dihydroxy-5-cholestenoate => 7alpha-Hydroxy-3-oxo-4-cholestenoate. 3beta,7alpha-Dihydroxy-5-cholestenoate + NAD+ <=> 7alpha-Hydroxy-3-oxo-4-cholestenoate + NADH + H+ (R08728, EC 1.1.1.181). Catalysed by cholest-5-ene-3beta,7alpha-diol 3beta-dehydrogenase: HSD3B7.
* 3alpha,7alpha-Dihydroxy-5beta-cholestane => 3alpha,7alpha,12alpha-Trihydroxy-5beta-cholestane. 3alpha,7alpha-Dihydroxy-5beta-cholestane + [Reduced NADPH---hemoprotein reductase] + Oxygen <=> 3alpha,7alpha,12alpha-Trihydroxy-5beta-cholestane + [Oxidized NADPH---hemoprotein reductase] + H2O (R07204, EC 1.14.14.139). Catalysed by sterol 12-alpha-hydroxylase: 118632899.
* Glycine + Chenodeoxycholoyl-CoA => Glycochenodeoxycholate. Chenodeoxycholoyl-CoA + Glycine <=> Glycochenodeoxycholate + CoA (R08744, EC 2.3.1.65). Catalysed by bile acid-CoA:amino acid N-acyltransferase: BAAT.
* Chenodeoxycholate => Chenodeoxycholoyl-CoA. Chenodeoxycholoyl-CoA + AMP + Diphosphate <=> Chenodeoxycholate + CoA + ATP (R08743, EC 6.2.1.7). Catalysed by solute carrier family 27 (fatty acid transporter), member 5: SLC27A5.
* Taurine + Chenodeoxycholoyl-CoA => Taurochenodeoxycholate. Chenodeoxycholoyl-CoA + Taurine <=> Taurochenodeoxycholate + CoA (R08745, EC 2.3.1.65). Catalysed by bile acid-CoA:amino acid N-acyltransferase: BAAT.

Modules complete in this genome:
* Conjugated bile acid biosynthesis, cholate => taurocholate/glycocholate (M00106)
* beta-Oxidation, peroxisome, tri/dihydroxycholestanoyl-CoA => choloyl/chenodeoxycholoyl-CoA (M00862)
